Arginine biosynthesis in Pengzhenrongella sicca LRZ-2

Genome GCF_017569225.1 (Actinomycetota); 12 of 12 orthologous groups present.

- ArgA, N-acetylglutamate synthase (COG1246; EC 2.3.1.1): J4E96_RS18205 (WP_227423440.1, 171 aa)
- ArgJ, Glutamate N-acetyltransferase (ornithine transacetylase) (COG1364; EC 2.3.1.1;EC 2.3.1.35): J4E96_RS07065 (WP_227425062.1, 392 aa)
- ArgB, N-acetylglutamate kinase (COG0548; EC 2.7.2.8): J4E96_RS07070 (WP_227425063.1, 353 aa)
- ArgC, N-acetyl-gamma-glutamylphosphate reductase (COG0002; EC 1.2.1.38): J4E96_RS07060 (WP_227425061.1, 356 aa)
- ArgD, Acetylornithine aminotransferase (COG0160; EC 2.6.1.11): J4E96_RS06020 (WP_227425680.1, 457 aa), J4E96_RS06325 (WP_227424924.1, 451 aa), J4E96_RS08300 (WP_227425280.1, 450 aa)
- ArgD, Acetylornithine aminotransferase (COG4992; EC 2.6.1.11;EC 2.6.1.17): J4E96_RS07075 (WP_227425064.1, 434 aa), J4E96_RS16975 (WP_227425811.1, 403 aa)
- ArgE, Acetylornithine deacetylase (COG0624; EC 3.5.1.16): J4E96_RS07500 (WP_227425136.1, 444 aa), J4E96_RS12690 (WP_227422465.1, 420 aa), J4E96_RS13545 (WP_227422624.1, 461 aa), J4E96_RS16045 (WP_227423064.1, 365 aa)
- CarA, Carbamoylphosphate synthase small subunit (COG0505; EC 6.3.5.5): J4E96_RS10315 (WP_227422026.1, 402 aa)
- CarB, Carbamoylphosphate synthase large subunit (COG0458; EC 6.3.5.5): J4E96_RS10320 (WP_227422027.1, 1133 aa)
- ArgF, Ornithine carbamoyltransferase (COG0078; EC 2.1.3.3): J4E96_RS07080 (WP_227425065.1, 311 aa)
- ArgG, Argininosuccinate synthase (COG0137; EC 6.3.4.5): J4E96_RS07090 (WP_227425067.1, 419 aa)
- ArgH, Argininosuccinate lyase (COG0165; EC 4.3.2.1): J4E96_RS07095 (WP_227425068.1, 482 aa)
